Oxidative phosphorylation - Cheilinus undulatus (humphead wrasse)
KEGG pathway cud00190
Organism: Cheilinus undulatus (humphead wrasse) (Eukaryotes > Animals > Fishes > other Teleostei)
Projected from a reference pathway through KEGG orthologs, so not all of it need apply to this organism.
Class: Metabolism > Energy metabolism

Reactions
Succinate + Quinone => Fumarate + Hydroquinone. Quinone + Succinate <=> Hydroquinone + Fumarate (R02164, EC 1.3.5.1). Catalysed by succinate dehydrogenase (ubiquinone) flavoprotein subunit: sdha (121513390); succinate dehydrogenase (ubiquinone) iron-sulfur subunit: sdhb (121506267), 121517616; succinate dehydrogenase (ubiquinone) cytochrome b560 subunit: sdhc (121520390); succinate dehydrogenase (ubiquinone) membrane anchor subunit: 121520250.
Ubiquinone + NADH + H+ => Ubiquinol + NAD+. Ubiquinone + NADH + H+ + 4 H+ <=> Ubiquinol + NAD+ + 4 H+ (R11945, EC 7.1.1.2). Catalysed by NADH-ubiquinone oxidoreductase chain 1: ND1 (8774884); NADH-ubiquinone oxidoreductase chain 2: ND2 (8774885); NADH-ubiquinone oxidoreductase chain 3: ND3 (8774891); NADH-ubiquinone oxidoreductase chain 4: ND4 (8774893); NADH-ubiquinone oxidoreductase chain 4L: ND4L (8774887); NADH-ubiquinone oxidoreductase chain 5: ND5 (8774894); NADH-ubiquinone oxidoreductase chain 6: ND6 (8774895); NADH dehydrogenase (ubiquinone) Fe-S protein 1: 121506404, 121523052; NADH dehydrogenase (ubiquinone) Fe-S protein 2: ndufs2 (121504118); NADH dehydrogenase (ubiquinone) Fe-S protein 3: ndufs3 (121514557); NADH dehydrogenase (ubiquinone) Fe-S protein 7: ndufs7 (121511783); NADH dehydrogenase (ubiquinone) Fe-S protein 8: ndufs8a (121507976), ndufs8b (121516742); NADH dehydrogenase (ubiquinone) flavoprotein 1: 121514031, ndufv1 (121523184); NADH dehydrogenase (ubiquinone) flavoprotein 2: ndufv2 (121520003).
Ubiquinone + Succinate <=> Ubiquinol + Fumarate (R13223, EC 1.3.5.1). Catalysed by succinate dehydrogenase (ubiquinone) flavoprotein subunit: sdha; succinate dehydrogenase (ubiquinone) iron-sulfur subunit: sdhb, 121517616.

Other genes on the map
uqcrfs1 (121508219): cytochrome b-c1 complex subunit Rieske, mitochondrial [K00411; EC 7.1.1.8]
121514775: cytochrome b-c1 complex subunit Rieske, mitochondrial-like [K00411; EC 7.1.1.8]
CYTB (8774896): ubiquinol-cytochrome c reductase cytochrome b subunit [K00412]
cyc1 (121528386): ubiquinol-cytochrome c reductase cytochrome c1 subunit [K00413]
uqcrc1 (121506686): ubiquinol-cytochrome c reductase core subunit 1 [K00414]
121503568: cytochrome b-c1 complex subunit 2, mitochondrial [K00415]
uqcrb (121524035): ubiquinol-cytochrome c reductase subunit 7 [K00417]
uqcrq (121516424): ubiquinol-cytochrome c reductase subunit 8 [K00418]
uqcr10 (121525444): ubiquinol-cytochrome c reductase subunit 9 [K00419]
ppa2 (121508059): inorganic pyrophosphatase 2, mitochondrial isoform X1 [K01507; EC 3.6.1.1]
ppa1b (121511121): inorganic pyrophosphatase [K01507; EC 3.6.1.1]
ppa1a (121528485): inorganic pyrophosphatase 2, mitochondrial [K01507; EC 3.6.1.1]
ATP8 (8774888): F-type H+-transporting ATPase subunit 8 [K02125]
ATP6 (8774889): F-type H+-transporting ATPase subunit a [K02126]
atp5pb (121517659): F-type H+-transporting ATPase subunit b [K02127]
121509472: F-type H+-transporting ATPase subunit c [K02128]
atp5mc3a (121523094): F-type H+-transporting ATPase subunit c [K02128]
atp5mc1 (121529401): F-type H+-transporting ATPase subunit c [K02128]
atp5mf (121503518): F-type H+-transporting ATPase subunit f [K02130]
atp5pf (121506306): F-type H+-transporting ATPase subunit 6 [K02131]
121510433: F-type H+-transporting ATPase subunit alpha [K02132]
atp5f1a (121525236): F-type H+-transporting ATPase subunit alpha [K02132]
atp5f1b (121506490): ATP synthase subunit beta, mitochondrial [K02133; EC 7.1.2.2]
121522914: ATP synthase subunit beta, mitochondrial-like [K02133; EC 7.1.2.2]
hpxa (121522972): hemopexin [K02133; EC 7.1.2.2]
atp5f1d (121512481): F-type H+-transporting ATPase subunit delta [K02134]
atp5f1e (121517823): F-type H+-transporting ATPase subunit epsilon [K02135]
atp5f1c (121505748): F-type H+-transporting ATPase subunit gamma [K02136]
atp5po (121516418): F-type H+-transporting ATPase subunit O [K02137]
atp5pd (121507782): F-type H+-transporting ATPase subunit d [K02138]
atp5mg (121518963): F-type H+-transporting ATPase subunit g [K02140]
121519707: F-type H+-transporting ATPase subunit g [K02140]
atp6v1h (121520032): V-type H+-transporting ATPase subunit H [K02144]
121518645: V-type proton ATPase catalytic subunit A-like [K02145; EC 7.1.2.2]
atp6v1ab (121527207): V-type proton ATPase catalytic subunit A [K02145; EC 7.1.2.2]
atp6v1b2a (121511404): V-type H+-transporting ATPase subunit B [K02147]
121525144: V-type H+-transporting ATPase subunit B [K02147]
atp6v1c1b (121524597): V-type H+-transporting ATPase subunit C [K02148]
121526588: V-type H+-transporting ATPase subunit C [K02148]
atp6v1d (121521321): V-type H+-transporting ATPase subunit D [K02149]
atp6v1e1b (121505577): V-type H+-transporting ATPase subunit E [K02150]
atp6v1e1a (121514505): V-type H+-transporting ATPase subunit E [K02150]
atp6v1f (121505549): V-type H+-transporting ATPase subunit F [K02151]
atp6v1g1 (121525188): V-type H+-transporting ATPase subunit G [K02152]
atp6v0e2 (121508198): V-type H+-transporting ATPase subunit e [K02153]
atp6v0e1 (121516417): V-type H+-transporting ATPase subunit e [K02153]
121509685: V-type H+-transporting ATPase subunit a [K02154]
tcirg1b (121516292): V-type H+-transporting ATPase subunit a [K02154]
atp6v0a2a (121525660): V-type H+-transporting ATPase subunit a [K02154]
121528803: V-type H+-transporting ATPase subunit a [K02154]
atp6v0a1a (121529480): V-type H+-transporting ATPase subunit a [K02154]
atp6v0cb (121528282): V-type H+-transporting ATPase 16kDa proteolipid subunit [K02155]
121529077: V-type H+-transporting ATPase 16kDa proteolipid subunit [K02155]
COX1 (8774892): cytochrome c oxidase subunit I [K02256; EC 7.1.1.9]
cox10 (121528313): protoheme IX farnesyltransferase, mitochondrial [K02257; EC 2.5.1.141]
cox15 (121511055): cytochrome c oxidase assembly protein COX15 homolog [K02259; EC 1.17.99.9]
121522251: cytochrome c oxidase assembly protein subunit 17 [K02260]
COX2 (8774886): cytochrome c oxidase subunit 2 [K02261]
COX3 (8774890): cytochrome c oxidase subunit 3 [K02262]
cox4i1 (121514637): cytochrome c oxidase subunit 4 isoform 1, mitochondrial [K02263]
121513664: cytochrome c oxidase subunit 5A, mitochondrial-like [K02264]
121514613: cytochrome c oxidase subunit 5A, mitochondrial-like [K02264]
121513788: cytochrome c oxidase subunit 6B1 [K02267]
121505946: cytochrome c oxidase subunit 6c [K02268]
121518941: cytochrome c oxidase subunit 7b [K02271]
121514777: cytochrome c oxidase subunit 8 [K02273]
si:dkey-85n7.8 (121520897): cytochrome c oxidase subunit 8 [K02273]
121526765: cytochrome c oxidase subunit 8 [K02273]
atp6v0b (121520582): V-type H+-transporting ATPase 21kDa proteolipid subunit [K03661]
atp6ap1a (121517795): V-type H+-transporting ATPase S1 subunit [K03662]
121518064: V-type H+-transporting ATPase S1 subunit [K03662]
ndufs4 (121509980): NADH dehydrogenase (ubiquinone) Fe-S protein 4 [K03937]
ndufs5 (121524270): NADH dehydrogenase (ubiquinone) Fe-S protein 5 [K03938]
ndufs6 (121524071): NADH dehydrogenase (ubiquinone) Fe-S protein 6 [K03939]
ndufv3 (121506599): NADH dehydrogenase (ubiquinone) flavoprotein 3 [K03944]
ndufa1 (121516522): NADH dehydrogenase (ubiquinone) 1 alpha subcomplex subunit 1 [K03945]
ndufa2 (121518984): NADH dehydrogenase (ubiquinone) 1 alpha subcomplex subunit 2 [K03946]
ndufa3 (121513379): NADH dehydrogenase (ubiquinone) 1 alpha subcomplex subunit 3 [K03947]
121504959: NADH dehydrogenase (ubiquinone) 1 alpha subcomplex subunit 4 [K03948]
ndufa4l2a (121517832): NADH dehydrogenase (ubiquinone) 1 alpha subcomplex subunit 4 [K03948]
121528721: NADH dehydrogenase (ubiquinone) 1 alpha subcomplex subunit 4 [K03948]
coxfa4a (121529126): NADH dehydrogenase (ubiquinone) 1 alpha subcomplex subunit 4 [K03948]
ndufa5 (121505297): NADH dehydrogenase (ubiquinone) 1 alpha subcomplex subunit 5 [K03949]
ndufa6 (121503645): NADH dehydrogenase (ubiquinone) 1 alpha subcomplex subunit 6 [K03950]
ndufa7 (121511906): NADH dehydrogenase (ubiquinone) 1 alpha subcomplex subunit 7 [K03951]
ndufa8 (121524769): NADH dehydrogenase (ubiquinone) 1 alpha subcomplex subunit 8 [K03952]
ndufa9a (121515122): NADH dehydrogenase (ubiquinone) 1 alpha subcomplex subunit 9 [K03953]
ndufa10 (121523042): NADH dehydrogenase (ubiquinone) 1 alpha subcomplex subunit 10 [K03954]
ndufab1b (121503550): NADH dehydrogenase (ubiquinone) 1 alpha/beta subcomplex 1, acyl-carrier protein [K03955]
ndufa11 (121512628): NADH dehydrogenase (ubiquinone) 1 alpha subcomplex subunit 11 [K03956]
121521469: NADH dehydrogenase (ubiquinone) 1 beta subcomplex subunit 1 [K03957]
ndufb2 (121505653): NADH dehydrogenase (ubiquinone) 1 beta subcomplex subunit 2 [K03958]
ndufb3 (121520085): NADH dehydrogenase (ubiquinone) 1 beta subcomplex subunit 3 [K03959]
ndufb4 (121527567): NADH dehydrogenase (ubiquinone) 1 beta subcomplex subunit 4 [K03960]
ndufb5 (121512401): NADH dehydrogenase (ubiquinone) 1 beta subcomplex subunit 5 [K03961]
ndufb6 (121508642): NADH dehydrogenase (ubiquinone) 1 beta subcomplex subunit 6 [K03962]
ndufb7 (121508781): NADH dehydrogenase (ubiquinone) 1 beta subcomplex subunit 7 [K03963]
ndufb8 (121528420): NADH dehydrogenase (ubiquinone) 1 beta subcomplex subunit 8 [K03964]
ndufb9 (121524407): NADH dehydrogenase (ubiquinone) 1 beta subcomplex subunit 9 [K03965]
ndufb10 (121529012): NADH dehydrogenase (ubiquinone) 1 beta subcomplex subunit 10 [K03966]
ndufc1 (121516615): NADH dehydrogenase (ubiquinone) 1 subunit C1 [K03967]
ndufc2 (121523305): NADH dehydrogenase (ubiquinone) 1 subunit C2 [K03968]
121524038: cytochrome c-like [K08738]
ndufb11 (121517778): NADH dehydrogenase (ubiquinone) 1 beta subcomplex subunit 11 [K11351]
ndufa12 (121505608): NADH dehydrogenase (ubiquinone) 1 alpha subcomplex subunit 12 [K11352]
ndufa13 (121520750): NADH dehydrogenase (ubiquinone) 1 alpha subcomplex subunit 13 [K11353]
121527821: phospholysine phosphohistidine inorganic pyrophosphate phosphatase isoform X1 [K11725; EC 3.6.1.1, 3.1.3.-]

Modules complete in this genome
NADH:ubiquinone oxidoreductase, mitochondria (M00142)
NADH dehydrogenase (ubiquinone) Fe-S protein/flavoprotein complex, mitochondria (M00143)
NADH dehydrogenase (ubiquinone) 1 alpha subcomplex (M00146)
NADH dehydrogenase (ubiquinone) 1 beta subcomplex (M00147)
Succinate dehydrogenase (ubiquinone) (M00148)
Cytochrome bc1 complex respiratory unit (M00151)
V-type ATPase, eukaryotes (M00160)
